MapMan bin: Cell wall organisation > pectin > modification and degradation > pectin acetylesterase
Species: Marchantia polymorpha
Database: MapMan bin assignment (PLAZA 5.0)
Identifier: 21.3.5.4
Parent bin: Cell wall organisation > pectin > modification and degradation

Genes assigned to this bin (4):
- Mapoly0010s0172
- Mapoly0272s0001
- Mapoly0089s0001
- Mapoly0004s0295
